A KEGG organism pathway
Organism: Hetaerina americana (American ruby spot damselfly) (Eukaryotes > Animals > Insects > other Insecta)
The steps and any description are KEGG's general ones. This genome's genes are matched to them by orthology.

Interactions and regulation (reference wiring, genes placed by orthology)
* babo activates Smox.
* ADP activates Lkb1.
* Lkb1 activates AMPKalpha/alc by phosphorylation.
* AMP activates Lkb1.
* Med/139696573 [SMAD4] activates Smox.
* 139688536 [INS]/139698046 [INS]/139700709 [INS] activates 139692390 [INSR].
* homer indirectly activates Pi3K92E/139685694 [PIK3R1_2_3]/139689837 [PIK3R1_2_3].
* Pi3K92E/139685694 [PIK3R1_2_3]/139689837 [PIK3R1_2_3] activates Phosphatidylinositol-3,4,5-trisphosphate.
* Phosphatidylinositol-3,4,5-trisphosphate activates Pdk1.
* Pdk1 activates IKKbeta, Akt and 139687466 [SGK3] by phosphorylation.
* Akt activates IKKbeta by phosphorylation.
* IKKbeta inhibits 139687509 [PTEN]/139689388 [PTEN].
* 139687509 [PTEN]/139689388 [PTEN] inhibits Phosphatidylinositol-3,4,5-trisphosphate by dephosphorylation.
* Egfr/139693716 [EGFR] activates drk.
* drk activates 139688017 [SOS].
* 139688017 [SOS] activates Ras85D.
* Ras85D activates Raf.
* Raf activates Dsor1 by phosphorylation.
* Dsor1 activates rl by phosphorylation.

Genes
* babo (139691830): (RefSeq) TGF-beta receptor type-1 isoform X1 [K04674; EC 2.7.11.30]
* 139696573: mothers against decapentaplegic homolog 4-like [K04501]
* Med (139696576): (RefSeq) mothers against decapentaplegic homolog 4 [K04501]
* Smox (139697437): (RefSeq) mothers against decapentaplegic homolog 3 isoform X1 [K23605]
* Lkb1 (139690687): (RefSeq) serine/threonine-protein kinase stk11 isoform X1 [K07298; EC 2.7.11.1]
* AMPKalpha (139685775): (RefSeq) 5'-AMP-activated protein kinase catalytic subunit alpha-2 [K07198; EC 2.7.11.31]
* alc (139691423): (RefSeq) 5'-AMP-activated protein kinase subunit beta-1 [K07199]
* nmo (139692235): (RefSeq) serine/threonine-protein kinase NLK [K04468; EC 2.7.11.24]
* 139691196: S-phase kinase-associated protein 2-like [K03875]
* 139695765: E3 ubiquitin-protein ligase Mdm2-like isoform X1 [K06643; EC 2.3.2.27]
* 139698059: CREB-binding protein-like isoform X1 [K04498; EC 2.3.1.48]
* Sirt1 (139686749): (RefSeq) NAD-dependent protein deacetylase sirtuin-1 [K11411; EC 2.3.1.286]
* Usp7 (139690990): (RefSeq) ubiquitin carboxyl-terminal hydrolase 7 [K11838; EC 3.4.19.12]
* bsk (139685765): (RefSeq) stress-activated protein kinase JNK isoform X1 [K04440; EC 2.7.11.24]
* 139688536: LIRP-like [K04526]
* 139698046: LIRP-like isoform X1 [K04526]
* 139700709: LIRP-like [K04526]
* 139692390: insulin-like peptide receptor isoform X1 [K04527; EC 2.7.10.1]
* Pi3K92E (139691792): (RefSeq) phosphatidylinositol 4,5-bisphosphate 3-kinase catalytic subunit delta isoform [K00922; EC 2.7.1.153]
* 139685694: phosphatidylinositol 3-kinase regulatory subunit alpha-like isoform X1 [K02649]
* 139689837: phosphatidylinositol 3-kinase regulatory subunit gamma-like [K02649]
* Pdk1 (139695204): (RefSeq) 3-phosphoinositide-dependent protein kinase 1 [K06276; EC 2.7.11.1]
* IKKbeta (139686767): (RefSeq) inhibitor of nuclear factor kappa-B kinase subunit alpha [K04467; EC 2.7.11.10]
* 139687509: phosphatidylinositol 3,4,5-trisphosphate 3-phosphatase and dual-specificity protein phosphatase PTEN-like isoform X1 [K01110; EC 3.1.3.16, 3.1.3.48, 3.1.3.67]
* 139689388: phosphatidylinositol 3,4,5-trisphosphate 3-phosphatase and dual-specificity protein phosphatase PTEN-like isoform X1 [K01110; EC 3.1.3.16, 3.1.3.48, 3.1.3.67]
* Akt (139688385): (RefSeq) RAC-beta serine/threonine-protein kinase [K04456; EC 2.7.11.1]
* 139687466: serine/threonine-protein kinase Sgk1-like [K13304; EC 2.7.11.1]
* homer (139692425): (RefSeq) homer protein homolog 2 [K15010]
* 139690035: casein kinase I-like isoform X1 [K08960; EC 2.7.11.1]
* 139693716: epidermal growth factor receptor-like [K04361; EC 2.7.10.1]
* Egfr (139697523): (RefSeq) epidermal growth factor receptor [K04361; EC 2.7.10.1]
* drk (139690222): (RefSeq) growth factor receptor-bound protein 2 [K04364]
* 139688017: protein son of sevenless-like [K03099]
* Ras85D (139699623): (RefSeq) ras-like protein [K07827]
* Raf (139698326): (RefSeq) raf homolog serine/threonine-protein kinase Raf isoform X1 [K04365; EC 2.7.11.1]
* Dsor1 (139695175): (RefSeq) dual specificity mitogen-activated protein kinase kinase dSOR1 isoform X1 [K04368; EC 2.7.12.2]
* rl (139692639): (RefSeq) mitogen-activated protein kinase 1 [K04371; EC 2.7.11.24]
* 139691329: mitogen-activated protein kinase 14-like [K04441; EC 2.7.11.24]
* 139692029: cyclin-dependent kinase 2-like [K02206; EC 2.7.11.22]
* Art1 (139698886): (RefSeq) protein arginine N-methyltransferase 1-B isoform X1 [K11434; EC 2.1.1.319]
* 139691379: fork head domain transcription factor slp2-like [K09385]
* CycB (139685963): (RefSeq) G2/mitotic-specific cyclin-B2 [K21770]
* CycB3 (139698806): (RefSeq) G2/mitotic-specific cyclin-B3 [K21771]
* CycD (139698050): (RefSeq) G1/S-specific cyclin-D2 [K10151]
* polo (139687281): (RefSeq) serine/threonine-protein kinase PLK1 [K06631; EC 2.7.11.21]
* SAK (139697788): (RefSeq) serine/threonine-protein kinase PLK4 [K08863; EC 2.7.11.21]
* BNIP3 (139693446): (RefSeq) BCL2/adenovirus E1B 19 kDa protein-interacting protein 3 [K15464]
* Atg12 (139690231): (RefSeq) autophagy protein 12-like [K08336]
* Atg8a (139700017): (RefSeq) gamma-aminobutyric acid receptor-associated protein [K08341]
* Cat (139692227): (RefSeq) catalase [K03781; EC 1.11.1.6]
* Sod2 (139690797): (RefSeq) superoxide dismutase [Mn], mitochondrial isoform X1 [K04564; EC 1.15.1.1]
* 139685621: serine-protein kinase ATM-like [K04728; EC 2.7.11.1]
* 139694371: phosphoenolpyruvate carboxykinase, cytosolic [GTP]-like isoform X1 [K01596; EC 4.1.1.32]
* G6P (139695106): (RefSeq) glucose-6-phosphatase 2 [K01084; EC 3.1.3.9]
* 139696319: F-box only protein 32 [K10305]
* SNF4Agamma (139696800)

The pathway described above: FoxO signaling pathway - Hetaerina americana (American ruby spot damselfly)
KEGG pathway hamr04068
Class: Environmental Information Processing > Signal transduction

The forkhead box O (FOXO) family of transcription factors regulates the expression of genes in cellular physiological events including apoptosis, cell-cycle control, glucose metabolism, oxidative stress resistance, and longevity. A central regulatory mechanism of FOXO proteins is phosphorylation by the serine-threonine kinase Akt/protein kinase B (Akt/PKB), downstream of phosphatidylinositol 3-kinase (PI3K), in response to insulin or several growth factors. Phosphorylation at three conserved residues results in the export of FOXO proteins from the nucleus to the cytoplasm, thereby decreasing expression of FOXO target genes. In contrast, the stress-activated c-Jun N-terminal kinase (JNK) and the energy sensing AMP-activated protein kinase (AMPK), upon oxidative and nutrient stress stimuli phosphorylate and activate FoxOs. Aside from PKB, JNK and AMPK, FOXOs are regulated by multiple players through several post-translational modifications, including phosphorylation, but also acetylation, methylation and ubiquitylation.
